Malonyl-CoA biosynthesis in Prochlorococcus marinus str. MIT 9301

Class: Lipid metabolism. Proteins placed by automatic annotation (unreviewed entries).

Sub-pathway: malonyl-CoA from acetyl-CoA
Step 1 of 1: biotin carboxylase (EC 6.3.4.14). Genes: accC (P9301_00711, A3PAB9)
  N(6)-biotinyl-L-lysyl-[protein] + hydrogencarbonate + ATP = N(6)-carboxybiotinyl-L-lysyl-[protein] + ADP + phosphate + H(+) [RHEA:13501]
